Regulon: Sobic.001G297500 targets
Species: Sorghum bicolor
Database: PlantRegMap
Method: promoter motif matches that lie in conserved elements or pass the FunTFBS conservation filter

Targets with a functional binding site (FunTFBS) (37):
Sobic.001G160100, Sobic.001G228300, Sobic.001G356000, Sobic.001G376332, Sobic.001G384300, Sobic.002G006600, Sobic.002G042600, Sobic.002G112600, Sobic.002G122000, Sobic.002G204900, Sobic.002G354800, Sobic.003G045100, Sobic.003G045300, Sobic.003G152200, Sobic.003G202200, Sobic.003G214600, Sobic.003G226600, Sobic.003G252800, Sobic.003G344800, Sobic.003G389300, Sobic.004G091500, Sobic.004G092300, Sobic.004G094150, Sobic.004G142700, Sobic.004G171900,
Sobic.004G243800, Sobic.004G246900, Sobic.005G209500, Sobic.006G122100, Sobic.006G122200, Sobic.006G145500, Sobic.006G180000, Sobic.006G224800, Sobic.008G112300, Sobic.009G088300, Sobic.010G000700, Sobic.010G197500

Targets with a motif in a conserved element (105):
Sobic.004G191200, Sobic.006G117900, Sobic.001G512500, Sobic.003G440500, Sobic.001G054800, Sobic.002G127550, Sobic.002G316600, Sobic.009G030200, Sobic.001G372100, Sobic.003G091500, Sobic.003G440600, Sobic.009G137000, Sobic.008G085300, Sobic.009G064000, Sobic.006G059000, Sobic.002G343700, Sobic.009G129500, Sobic.001G105000, Sobic.008G059000, Sobic.009G122400, Sobic.003G148800, Sobic.004G325832, Sobic.009G158900, Sobic.006G082400, Sobic.010G227400,
Sobic.001G462300, Sobic.001G499600, Sobic.003G434600, Sobic.001G338900, Sobic.003G138000, Sobic.002G245900, Sobic.006G266000, Sobic.004G089901, Sobic.003G299800, Sobic.010G253901, Sobic.004G272600, Sobic.003G222300, Sobic.002G160901, Sobic.010G162101, Sobic.009G163500, Sobic.002G089900, Sobic.003G282100, Sobic.001G089100, Sobic.007G203200, Sobic.006G192000, Sobic.002G131300, Sobic.007G175000, Sobic.001G370200, Sobic.001G468400, Sobic.009G032600,
Sobic.004G130400, Sobic.003G252100, Sobic.008G139900, Sobic.008G042900, Sobic.010G218300, Sobic.008G081150, Sobic.004G011100, Sobic.001G254700, Sobic.003G365200, Sobic.007G031700, Sobic.008G010100, Sobic.007G148200, Sobic.001G058600, Sobic.001G332700, Sobic.003G218700, Sobic.006G157700, Sobic.001G166401, Sobic.004G017200, Sobic.006G073500, Sobic.K032400, Sobic.010G156800, Sobic.003G203000, Sobic.004G317900, Sobic.010G229300, Sobic.006G217200,
Sobic.010G233800, Sobic.007G179800, Sobic.004G200200, Sobic.006G099800, Sobic.001G217000, Sobic.008G034200, Sobic.005G206400, Sobic.003G353600, Sobic.003G048000, Sobic.003G267100, Sobic.007G116766, Sobic.001G219300, Sobic.009G136500, Sobic.003G215800, Sobic.001G503500, Sobic.007G225200, Sobic.006G091700, Sobic.009G058400, Sobic.005G003700, Sobic.010G211700, Sobic.004G012400, Sobic.004G252850, Sobic.006G027900, Sobic.002G032700, Sobic.001G386200,
Sobic.005G130600, Sobic.001G516800, Sobic.001G407800, Sobic.001G215100, Sobic.008G140000
